Organism: Physcomitrium patens
Source: MapMan bin assignment (PLAZA 5.0)

Genes assigned to this bin (2):
- LOC112272671 (trafficking protein particle complex II-specific subunit 120 homolog)
- LOC112275060 (trafficking protein particle complex II-specific subunit 120 homolog)

MapMan bin: Vesicle trafficking > post-Golgi trafficking > vesicle tethering > TRAPP-II complex-specific components > component TRS120/VAN4
Identifier: 22.3.4.6.1
Parent bin: Vesicle trafficking > post-Golgi trafficking > vesicle tethering > TRAPP-II complex-specific components
